# protein > synthesis > ribosomal protein > unknown > large subunit > L19;protein > synthesis > ribosomal protein > eukaryotic > 60S subunit > L19

Organism: Chlamydomonas reinhardtii
Source: MapMan bin assignment (MapMan 3, JGI v5.5)

Genes assigned to this bin (1):
- CHLRE_02g075700v5 (ribosomal protein L19)

Parent bin: protein > synthesis > ribosomal protein > unknown > large subunit > L19;protein > synthesis > ribosomal protein > eukaryotic > 60S subunit
